Cell cycle organisation > germline development > gamete fusion > gamete adhesion factor (GEX2)
Calamus simplicifolius, MapMan bin assignment (PLAZA 5.0)

Identifier: 13.7.2.3
Parent bin: Cell cycle organisation > germline development > gamete fusion

Genes assigned to this bin (1):
- CALSI_Maker00023253
